Pathway: Phenylalanine, tyrosine and tryptophan biosynthesis - Alistipes sp. dk3624
KEGG pathway ald00400
Organism: Alistipes sp. dk3624 (Prokaryotes > Bacteria > Bacteroidota > Alistipes)
Derived from the reference map by orthology, which does not show that the pathway is active here.
Class: Metabolism > Amino acid metabolism

Tryptophan biosynthesis, chorismate => tryptophan (module M00023, complete in this genome)
1. Chorismate => Anthranilate. Chorismate + Ammonia <=> Anthranilate + Pyruvate + H2O (R00985, EC 4.1.3.27). Catalysed by anthranilate synthase component I: GFH31_01630; anthranilate synthase component II: GFH31_01635. Alternatively: Chorismate + L-Glutamine <=> Anthranilate + Pyruvate + L-Glutamate (R00986, EC 4.1.3.27). Catalysed by anthranilate synthase component I: GFH31_01630; anthranilate synthase component II: GFH31_01635.
2. Anthranilate <=> N-(5-Phospho-D-ribosyl)anthranilate. N-(5-Phospho-D-ribosyl)anthranilate + Diphosphate <=> Anthranilate + 5-Phospho-alpha-D-ribose 1-diphosphate (R01073, EC 2.4.2.18). Catalysed by anthranilate phosphoribosyltransferase: trpD (GFH31_01640).
3. N-(5-Phospho-D-ribosyl)anthranilate <=> 1-(2-Carboxyphenylamino)-1-deoxy-D-ribulose 5-phosphate (R03509, EC 5.3.1.24). Catalysed by phosphoribosylanthranilate isomerase: GFH31_01650.
4. 1-(2-Carboxyphenylamino)-1-deoxy-D-ribulose 5-phosphate <=> Indoleglycerol phosphate. 1-(2-Carboxyphenylamino)-1-deoxy-D-ribulose 5-phosphate <=> Indoleglycerol phosphate + CO2 + H2O (R03508, EC 4.1.1.48). Catalysed by indole-3-glycerol phosphate synthase: trpC (GFH31_01645).
5. Indoleglycerol phosphate <=> L-Tryptophan. L-Serine + Indoleglycerol phosphate <=> L-Tryptophan + D-Glyceraldehyde 3-phosphate + H2O (R02722, EC 4.2.1.20). Catalysed by tryptophan synthase alpha chain: GFH31_01655; tryptophan synthase beta chain: trpB (GFH31_01625); tryptophan synthase beta chain: GFH31_03795.

Shikimate pathway, phosphoenolpyruvate + erythrose-4P => chorismate (module M00022, partly present)
1. Phosphoenolpyruvate + D-Erythrose 4-phosphate => 2-Dehydro-3-deoxy-D-arabino-heptonate 7-phosphate. Reaction R01826. No gene is listed for this step.
2. 2-Dehydro-3-deoxy-D-arabino-heptonate 7-phosphate => 3-Dehydroquinate. 2-Dehydro-3-deoxy-D-arabino-heptonate 7-phosphate <=> 3-Dehydroquinate + Orthophosphate (R03083, EC 4.2.3.4). Catalysed by 3-dehydroquinate synthase: aroB (GFH31_07070).
3. 3-Dehydroquinate <=> 3-Dehydroshikimate. 3-Dehydroquinate <=> 3-Dehydroshikimate + H2O (R03084, EC 4.2.1.10). Catalysed by 3-dehydroquinate dehydratase II: aroQ (GFH31_00770).
4. 3-Dehydroshikimate <=> Shikimate. Reaction R02413. No gene is listed for this step.
5. Shikimate => Shikimate 3-phosphate. ATP + Shikimate <=> ADP + Shikimate 3-phosphate (R02412, EC 2.7.1.71). Catalysed by shikimate kinase: GFH31_09835.
6. Shikimate 3-phosphate <=> 5-O-(1-Carboxyvinyl)-3-phosphoshikimate. Phosphoenolpyruvate + Shikimate 3-phosphate <=> Orthophosphate + 5-O-(1-Carboxyvinyl)-3-phosphoshikimate (R03460, EC 2.5.1.19). Catalysed by 3-phosphoshikimate 1-carboxyvinyltransferase: aroA (GFH31_03585).
7. 5-O-(1-Carboxyvinyl)-3-phosphoshikimate => Chorismate. 5-O-(1-Carboxyvinyl)-3-phosphoshikimate <=> Chorismate + Orthophosphate (R01714, EC 4.2.3.5). Catalysed by chorismate synthase: GFH31_03590.

Phenylalanine biosynthesis, chorismate => phenylpyruvate => phenylalanine (module M00024, partly present)
1. Chorismate <=> Prephenate (R01715, EC 5.4.99.5). Catalysed by chorismate mutase: GFH31_11785.
2. Prephenate => Phenylpyruvate. Prephenate <=> Phenylpyruvate + H2O + CO2 (R01373, EC 4.2.1.51). Catalysed by prephenate dehydratase: GFH31_11770.
3. Phenylpyruvate <=> L-Phenylalanine. L-Phenylalanine + 2-Oxoglutarate <=> Phenylpyruvate + L-Glutamate (R00694, EC 2.6.1.1, 2.6.1.9). Catalysed by aspartate aminotransferase: GFH31_05540, GFH31_08235; histidinol-phosphate aminotransferase: hisC (GFH31_10315).

Tyrosine biosynthesis, chorismate => HPP => tyrosine (module M00025, partly present)
1. Chorismate <=> Prephenate. Reaction R01715 (GFH31_11785), as in step 1 of module M00024.
2. Prephenate <=> 3-(4-Hydroxyphenyl)pyruvate. Prephenate + NAD+ <=> 3-(4-Hydroxyphenyl)pyruvate + CO2 + NADH + H+ (R01728, EC 1.3.1.12). Catalysed by prephenate dehydrogenase: GFH31_11780.
3. 3-(4-Hydroxyphenyl)pyruvate <=> L-Tyrosine. L-Tyrosine + 2-Oxoglutarate <=> 3-(4-Hydroxyphenyl)pyruvate + L-Glutamate (R00734, EC 2.6.1.1, 2.6.1.9). Catalysed by aspartate aminotransferase: GFH31_05540, GFH31_08235; histidinol-phosphate aminotransferase: hisC.

Further reactions
- L-Arogenate => L-Phenylalanine. L-Arogenate <=> L-Phenylalanine + H2O + CO2 (R00691, EC 4.2.1.51). Catalysed by prephenate dehydratase: GFH31_11770.
- Indoleglycerol phosphate <=> Indole. Indoleglycerol phosphate <=> Indole + D-Glyceraldehyde 3-phosphate (R02340, EC 4.2.1.20). Catalysed by tryptophan synthase alpha chain: GFH31_01655; tryptophan synthase beta chain: trpB; tryptophan synthase beta chain: GFH31_03795.
- Indole => L-Tryptophan. L-Serine + Indole <=> L-Tryptophan + H2O (R00674, EC 4.2.1.20). Catalysed by tryptophan synthase alpha chain: GFH31_01655; tryptophan synthase beta chain: trpB; tryptophan synthase beta chain: GFH31_03795.

Modules complete in this genome
- Tryptophan biosynthesis, chorismate => tryptophan (M00023)
